One subsystem of EMBL GEMs Pseudovibrio ascidiaceicola DSM 16392, a genome-scale metabolic model of Pseudovibrio ascidiaceicola DSM 16392: 8 reactions and 6 genes.
The model file names no subsystems; reactions are grouped by the subsystem or pathway that their identifiers have in BiGG, VMH, KEGG or MetaCyc, so a group may be only a fragment of its pathway.

1. 4 hydroxyphenylacetate 3 monooxygenase FADH2, EC 1.14.14.9
   FADH2 + O2 + 4-Hydroxyphenylacetate → FAD + H2O + 3-4-Dihydroxyphenylacetate  (cytosol)
   Genes: WP_093521212.1

2. 3 4 dihydroxyphenylacetate 2 3 dioxygenase, EC 1.13.11.15
   O2 + 3-4-Dihydroxyphenylacetate → H+ + 2-Hydroxy-5-carboxymethylmuconate-Semialdehyde  (cytosol)

3. 4 carboxy 2 hydroxymuconate 6 semialdehyde dehydrogenase, EC 1.2.1.60
   H2O + NAD+ + 2-Hydroxy-5-carboxymethylmuconate-Semialdehyde → 2 H+ + NADH + 5-Carboxymethyl-2-hydroxymuconate  (cytosol)
   Genes: WP_093522511.1 or WP_093524059.1

4. 5 carboxymethyl 2 hydroxymuconate delta isomerase, EC 5.3.3.10
   5-Carboxymethyl-2-hydroxymuconate → 5-Carboxy-2-oxohept-3-enedioate  (cytosol)

5. 5 carboxy 2 oxohept 3 enedioate decarboxylation
   H+ + 5-Carboxy-2-oxohept-3-enedioate → CO2 + 2-Hydroxyhepta-2-4-dienedioate  (cytosol)
   Genes: WP_093523527.1

6. 2hh24dd hydratase
   H2O + 2-Hydroxyhepta-2-4-dienedioate → 4-Hydroxy-2-ketopimelate  (cytosol)

7. 4h2kpi Lyase, EC 4.1.2.52
   4-Hydroxy-2-ketopimelate → Pyruvate + Succinic semialdehyde  (cytosol)
   Genes: WP_093521327.1

8. 4 hydroxyphenylacetate 3 monooxygenase nadh, EC 1.14.14.9
   H+ + NADH + O2 + 4-Hydroxyphenylacetate → H2O + NAD+ + 3-4-Dihydroxyphenylacetate  (cytosol)
   Genes: WP_093516593.1 or WP_093521212.1

Genes: WP_093521327.1, WP_093521212.1, WP_093522511.1, WP_093524059.1, WP_093516593.1, WP_093523527.1

Subsystem: 4 hydroxyphenylacetate catabolism